1,4-dihydroxy-2-naphthoate biosynthesis in Tolypothrix tenuis PCC 7101

Class: Quinol/quinone metabolism. Proteins placed by automatic annotation (unreviewed entries).

Sub-pathway: 1,4-dihydroxy-2-naphthoate from chorismate
Step 2 of 7: 2-succinyl-5-enolpyruvyl-6-hydroxy-3-cyclohexene-1-carboxylic-acid synthase (EC 2.2.1.9). Genes: menD (NIES37_04230, A0A1Z4MSP3)
  isochorismate + 2-oxoglutarate + H(+) = 5-enolpyruvoyl-6-hydroxy-2-succinyl-cyclohex-3-ene-1-carboxylate + CO2 [RHEA:25593]
Step 3 of 7: 2-succinyl-6-hydroxy-2,4-cyclohexadiene-1-carboxylate synthase (EC 4.2.99.20). Genes: menH (NIES37_62080, A0A1Z4N8Z5)
  5-enolpyruvoyl-6-hydroxy-2-succinyl-cyclohex-3-ene-1-carboxylate = (1R,6R)-6-hydroxy-2-succinyl-cyclohexa-2,4-diene-1-carboxylate + pyruvate [RHEA:25597]
Step 4 of 7: o-succinylbenzoate synthase (EC 4.2.1.113). Genes: menC (NIES37_11020, A0A1Z4MUK8)
  (1R,6R)-6-hydroxy-2-succinyl-cyclohexa-2,4-diene-1-carboxylate = 2-succinylbenzoate + H2O [RHEA:10196]
Step 6 of 7: 1,4-dihydroxy-2-naphthoyl-CoA synthase (EC 4.1.3.36). Genes: menB (NIES37_04270, A0A1Z4MSR2)
  2-succinylbenzoyl-CoA + H(+) = 1,4-dihydroxy-2-naphthoyl-CoA + H2O [RHEA:26562]
Step 7 of 7: 1,4-dihydroxy-2-naphthoyl-CoA hydrolase (EC 3.1.2.28). Genes: NIES37_11040 (A0A1Z4MUQ2)
  1,4-dihydroxy-2-naphthoyl-CoA + H2O = 1,4-dihydroxy-2-naphthoate + CoA + H(+) [RHEA:26309]
